Organism: Antricoccus suffuscus. Proteins placed by automatic annotation (unreviewed entries).

Member: UDP-glucose 4-epimerase (EC 5.1.3.2). Genes: CLV47_12243 (A0A2T0ZFV5)
  UDP-alpha-D-glucose = UDP-alpha-D-galactose [RHEA:22168]

Pathway: galactose metabolism (carbohydrate metabolism) in Antricoccus suffuscus.
